N(7)-methylguanine-tRNA biosynthesis in Simplicispira suum

Class: tRNA modification. Proteins placed by automatic annotation (unreviewed entries).

Member: tRNA (guanine(46)-N(7))-methyltransferase (EC 2.1.1.33). Genes: trmB (C6571_15005, A0A2S0N378)
  guanosine(46) in tRNA + S-adenosyl-L-methionine = N(7)-methylguanosine(46) in tRNA + S-adenosyl-L-homocysteine [RHEA:42708]
